Organism: Paraburkholderia susongensis. Proteins placed by automatic annotation (unreviewed entries).

Sub-pathway: prephenate from chorismate
Step 1 of 1: chorismate mutase (EC 5.4.99.5); prephenate dehydratase (EC 4.2.1.51). Genes: SAMN06265784_101870 (A0A1X7IMR2)
  chorismate = prephenate [RHEA:13897]
  prephenate + H(+) = 3-phenylpyruvate + CO2 + H2O [RHEA:21648]

Not placed at a step:
Other members. Genes: SAMN06265784_101948 (A0A1X7IRQ2)

Pathway: prephenate biosynthesis (metabolic intermediate biosynthesis) in Paraburkholderia susongensis.
